Target: A0A8I5ZLL9
Organism: Rattus norvegicus (translated from human by orthology)
Evidence: text mining, prediction, high-throughput screens or automatic expansion of pathway diagrams; not curated as such by hand
Identifier: A0A8I5ZLL9

Text-mined or predicted regulation:
- Transcription factors without a cited paper, each regulates transcription of A0A8I5ZLL9: A6ILF7, Ep300, Sp1, Taf1, Taf7, Tbp, Tcf12 [ENCODE-distal]; Fos [PAZAR, DoRothEA confidence D]; Hinfp [ReMap, DoRothEA confidence D]